A KEGG organism pathway
Organism: Zobellia laminariae (Prokaryotes > Bacteria > Bacteroidota > Zobellia)
Genes are placed on KEGG's reference pathway by orthology. The organism may not use every step.
Only part of this genome's gene assignments is listed here.

## Reactions
- L-Kynurenine => 3-Hydroxy-L-kynurenine. L-Kynurenine + Oxygen + NADPH + H+ <=> 3-Hydroxy-L-kynurenine + NADP+ + H2O (R01960, EC 1.14.13.9). Catalysed by kynurenine 3-monooxygenase: Q5W13_03390.
- 3-Hydroxy-L-kynurenine => 3-Hydroxyanthranilate. 3-Hydroxy-L-kynurenine + H2O <=> 3-Hydroxyanthranilate + L-Alanine (R02668, EC 3.7.1.3). Catalysed by kynureninase: kynU (Q5W13_03430).
- (Indol-3-yl)acetamide => Indole-3-acetate. (Indol-3-yl)acetamide + H2O <=> Indole-3-acetate + Ammonia (R03096, EC 3.5.1.4). Catalysed by amidase: Q5W13_06270.
- L-Formylkynurenine => Formylanthranilate. L-Formylkynurenine + H2O <=> Formylanthranilate + L-Alanine (R03936, EC 3.7.1.3). Catalysed by kynureninase: kynU.
- L-Kynurenine => Anthranilate. L-Kynurenine + H2O <=> Anthranilate + L-Alanine (R00987, EC 3.7.1.3). Catalysed by kynureninase: kynU.
- 2-Oxoadipate => Glutaryl-CoA. 2-Oxoadipate + CoA + NAD+ <=> Glutaryl-CoA + CO2 + NADH + H+ (R01933, EC 1.2.1.-). Catalysed by dihydrolipoyl dehydrogenase: lpdA (Q5W13_02330); 2-oxoglutarate dehydrogenase E2 component (dihydrolipoamide succinyltransferase): Q5W13_02725, odhB (Q5W13_11565).
- Glutaryl-CoA => Crotonoyl-CoA. Glutaryl-CoA + Electron-transferring flavoprotein <=> Crotonoyl-CoA + Reduced electron-transferring flavoprotein + CO2 (R02488, EC 1.3.8.6). Catalysed by glutaryl-CoA dehydrogenase: Q5W13_10905.
- Acetoacetyl-CoA => Acetyl-CoA. 2 Acetyl-CoA <=> CoA + Acetoacetyl-CoA (R00238, EC 2.3.1.9). Catalysed by acetyl-CoA C-acetyltransferase: Q5W13_02000.

The pathway described above: Tryptophan metabolism - Zobellia laminariae
KEGG pathway zla00380
Class: Metabolism > Amino acid metabolism
